CTP biosynthesis via salvage pathway in Nyctibius grandis

Class: Pyrimidine metabolism. Proteins placed by automatic annotation (unreviewed entries).

Sub-pathway: CTP from cytidine
Step 1 of 3: uridine/cytidine kinase (EC 2.7.1.48). Genes: Uck2 (NYCGRA_R04648, A0A7L2G790), Uckl1_1 (NYCGRA_R01076, A0A7L2GEM1), Uck1 (NYCGRA_R03853, A0A7L2GGE5)
  uridine + ATP = UMP + ADP + H(+) [RHEA:16825]
  cytidine + ATP = CMP + ADP + H(+) [RHEA:24674]
